EMBL GEMs Desulfotomaculum intricatum NBRC 109411: Folate biosynthesis
Organism: Desulfotomaculum intricatum NBRC 109411
3 reactions and 3 genes.
The model file names no subsystems; reactions are grouped by the subsystem or pathway that their identifiers have in BiGG, VMH, KEGG or MetaCyc, so a group may be only a fragment of its pathway.

1. Dihydroneopterin aldolase (DHNPA_1)
   Dihydroneopterin => Glycolaldehyde + 2 Amino 4 hydroxy 6 hydroxymethyl 7 8 dihydropteridine  (cytosol)
   Genes: WP_066634347.1 or WP_066634349.1

2. Dihydropteroate synthase (DHPS)
   4-Aminobenzoate + 2 Amino 4 hydroxy 6 hydroxymethyl 7 8 dihydropteridine => Dihydropteroate + H2O  (cytosol)
   Genes: WP_066634345.1

3. PABB, EC 2.6.1.85
   Chorismate + Ammonium => 4-amino-4-deoxychorismate + H2O  (cytosol)